Histidine metabolism in Saccharopolyspora flava DSM 44771
Subsystem of EMBL GEMs Saccharopolyspora flava DSM 44771, a genome-scale metabolic model of Saccharopolyspora flava DSM 44771. It holds 16 reactions and 19 genes.
The model file names no subsystems; reactions are grouped by the subsystem or pathway that their identifiers have in BiGG, VMH, KEGG or MetaCyc, so a group may be only a fragment of its pathway.

1. Phosphoribosylpyrophosphate synthetase, EC 2.7.6.1
   ATP + Alpha-D-Ribose 5-phosphate <-> AMP + H+ + 5-Phospho-alpha-D-ribose 1-diphosphate  (cytosol)
   Genes: WP_093415205.1

2. ATP phosphoribosyltransferase, EC 2.4.2.17
   ATP + 5-Phospho-alpha-D-ribose 1-diphosphate -> Diphosphate + 1-(5-Phosphoribosyl)-ATP  (cytosol)
   Genes: WP_093417229.1

3. Phosphoribosyl-ATP pyrophosphatase, EC 3.6.1.31
   H2O + 1-(5-Phosphoribosyl)-ATP -> H+ + Diphosphate + 1-(5-Phosphoribosyl)-AMP  (cytosol)
   Genes: WP_093417227.1

4. Phosphoribosyl-AMP cyclohydrolase, EC 3.5.4.19
   H2O + 1-(5-Phosphoribosyl)-AMP -> 1-(5-Phosphoribosyl)-5-[(5-phosphoribosylamino)methylideneamino]imidazole-4-carboxamide  (cytosol)
   Genes: WP_093413097.1

5. 1-(5-phosphoribosyl)-5-[(5-phosphoribosylamino)methylideneamino)imidazole-4-carboxamide isomerase, EC 5.3.1.16
   1-(5-Phosphoribosyl)-5-[(5-phosphoribosylamino)methylideneamino]imidazole-4-carboxamide <-> 5-[(5-phospho-1-deoxyribulos-1-ylamino)methylideneamino]-1-(5-phosphoribosyl)imidazole-4-carboxamide  (cytosol)
   Genes: WP_093413100.1

6. Imidazole-glycerol-3-phosphate synthase, EC 4.1.3.-
   L-Glutamine + 5-[(5-phospho-1-deoxyribulos-1-ylamino)methylideneamino]-1-(5-phosphoribosyl)imidazole-4-carboxamide -> 5-Amino-1-(5-Phospho-D-ribosyl)imidazole-4-carboxamide + D-erythro-1-(Imidazol-4-yl)glycerol 3-phosphate + L-Glutamate + H+  (cytosol)
   Genes: WP_093413099.1

7. Imidazoleglycerol-phosphate dehydratase, EC 4.2.1.19
   D-erythro-1-(Imidazol-4-yl)glycerol 3-phosphate -> H2O + 3-(Imidazol-4-yl)-2-oxopropyl phosphate  (cytosol)
   Genes: WP_093413112.1

8. Histidinol-phosphate transaminase, EC 2.6.1.9
   L-Glutamate + 3-(Imidazol-4-yl)-2-oxopropyl phosphate -> 2-Oxoglutarate + L-Histidinol phosphate  (cytosol)
   Genes: WP_093413113.1 or WP_093420775.1 or WP_093423018.1

9. Histidinol-phosphatase, EC 3.1.3.15
   H2O + L-Histidinol phosphate -> L-Histidinol + Phosphate  (cytosol)
   Genes: WP_093414303.1

10. Histidinol dehydrogenase, EC 1.1.1.23
   H2O + L-Histidinol + 2 Nicotinamide adenine dinucleotide -> 3 H+ + L-Histidine + 2 Nicotinamide adenine dinucleotide - reduced  (cytosol)
   Genes: WP_093413115.1 or WP_093417459.1 or WP_093418336.1

11. Histidase r, EC 4.3.1.3
   L-Histidine -> Ammonium + Urocanate  (cytosol)
   Genes: WP_093413738.1

12. Urocanase, EC 4.2.1.49
   H2O + Urocanate -> 4-Imidazolone-5-propanoate  (cytosol)
   Genes: WP_093413736.1

13. Imidazolonepropionase, EC 3.5.2.7
   H2O + 4-Imidazolone-5-propanoate -> H+ + N-Formimidoyl-L-glutamate  (cytosol)
   Genes: WP_093413732.1 or WP_093417310.1

14. Formimidoylglutamase, EC 3.5.3.8
   H+ + H2O + N-Formimidoyl-L-glutamate -> L-Glutamate + Formamide  (cytosol)

15. FORGLUIH, EC 3.5.3.13
   2 H+ + H2O + N-Formimidoyl-L-glutamate -> Ammonia + N-Formyl-L-glutamate  (cytosol)
   Genes: WP_093413733.1

16. N-Formyl-L-glutamate amidohydrolase, EC 3.5.1.68
   H2O + N-Formyl-L-glutamate -> Formate + L-Glutamate + 2 H+  (cytosol)

Genes: WP_093417229.1, WP_093413733.1, WP_093413738.1, WP_093413115.1, WP_093417459.1, WP_093418336.1, WP_093414303.1, WP_093413113.1, WP_093420775.1, WP_093423018.1, WP_093413099.1, WP_093413112.1, WP_093413732.1, WP_093417310.1, WP_093413097.1, WP_093417227.1, WP_093413100.1, WP_093415205.1, WP_093413736.1